Siroheme biosynthesis in Caballeronia glathei

Class: Porphyrin-containing compound metabolism. Proteins placed by automatic annotation (unreviewed entries).

Other members. Genes: BG61_10280 (A0A069PNK3), BG61_11815 (A0A069PUD2)
